L-tryptophan biosynthesis in Methanobrevibacter arboriphilus JCM 13429 = DSM 1125

Class: Amino-acid biosynthesis. Proteins placed by automatic annotation (unreviewed entries).

Sub-pathway: L-tryptophan from chorismate
Step 1 of 5: anthranilate synthase (EC 4.1.3.27). Genes: trpE (MBBAR_1c03050, A0A1V6N5H1)
  chorismate + L-glutamine = anthranilate + pyruvate + L-glutamate + H(+) [RHEA:21732]
Step 2 of 5: anthranilate phosphoribosyltransferase (EC 2.4.2.18). Genes: trpD (MBBAR_1c03030, A0A1V6N5L5)
  N-(5-phospho-beta-D-ribosyl)anthranilate + diphosphate = 5-phospho-alpha-D-ribose 1-diphosphate + anthranilate [RHEA:11768]
Step 4 of 5: indole-3-glycerol-phosphate synthase (EC 4.1.1.48). Genes: trpC (MBBAR_1c03020, A0A1V6N5K4)
  1-(2-carboxyphenylamino)-1-deoxy-D-ribulose 5-phosphate + H(+) = (1S,2R)-1-C-(indol-3-yl)glycerol 3-phosphate + CO2 + H2O [RHEA:23476]
Step 5 of 5: tryptophan synthase (EC 4.2.1.20). Genes: trpB2 (MBBAR_12c00360, A0A1V6N1T3), trpA (MBBAR_1c03000, A0A1V6N598)
  (1S,2R)-1-C-(indol-3-yl)glycerol 3-phosphate + L-serine = D-glyceraldehyde 3-phosphate + L-tryptophan + H2O [RHEA:10532]
Step 5 of 5: tryptophan synthase (EC 4.2.1.20); phosphoribosylanthranilate isomerase (EC 5.3.1.24). Genes: trpB (MBBAR_1c03010, A0A1V6N5D3)
  (1S,2R)-1-C-(indol-3-yl)glycerol 3-phosphate + L-serine = D-glyceraldehyde 3-phosphate + L-tryptophan + H2O [RHEA:10532]
  N-(5-phospho-beta-D-ribosyl)anthranilate = 1-(2-carboxyphenylamino)-1-deoxy-D-ribulose 5-phosphate [RHEA:21540]
